One subsystem of EMBL GEMs Chromohalobacter salexigens DSM 3043, a genome-scale metabolic model of Chromohalobacter salexigens DSM 3043: 33 reactions and 22 genes.
The model file names no subsystems; reactions are grouped by the subsystem or pathway that their identifiers have in BiGG, VMH, KEGG or MetaCyc, so a group may be only a fragment of its pathway.

1. 3-deoxy -D-manno-octulosonic -acid 8-phosphate synthase, EC 2.5.1.55
   D-Arabinose 5-phosphate + H2O + Phosphoenolpyruvate => 3-Deoxy-D-manno-octulosonate 8-phosphate + Phosphate  (cytosol)
   Genes: kdsA

2. 3-deoxy-manno-octulosonate-8-phosphatase, EC 3.1.3.45
   H2O + 3-Deoxy-D-manno-octulosonate 8-phosphate => 3-Deoxy-D-manno-2-octulosonate + Phosphate  (cytosol)
   Genes: CSAL_RS11315

3. 3-deoxy-manno-octulosonate cytidylyltransferase, EC 2.7.7.38
   CTP + 3-Deoxy-D-manno-2-octulosonate => CMP-3-deoxy-D-manno-octulosonate + Diphosphate  (cytosol)
   Genes: kdsB

4. 3-deoxy-D-manno-octulosonic acid transferase, EC 2.4.99.12
   CMP-3-deoxy-D-manno-octulosonate + 2,3,2'3'-Tetrakis(beta-hydroxymyristoyl)-D-glucosaminyl-1,6-beta-D-glucosamine 1,4'-bisphosphate => CMP + H+ + KDO-lipid IV(A)  (cytosol)
   Genes: waaA

5. 3-deoxy-D-manno-octulosonic acid transferase, EC 2.4.99.13
   CMP-3-deoxy-D-manno-octulosonate + KDO-lipid IV(A) => CMP + H+ + KDO(2)-lipid IV(A)  (cytosol)
   Genes: waaA

6. Endotoxin Synthesis (lauroyl transferase), EC 2.3.1.241
   Dodecanoyl-ACP (n-C12:0ACP) + KDO(2)-lipid IV(A) => Acyl carrier protein + KDO(2)-lipid IV(A) with laurate  (cytosol)
   Genes: lpxL

7. UDP-N-acetylglucosamine acyltransferase, EC 2.3.1.129
   (R)-3-Hydroxytetradecanoyl-[acyl-carrier protein] + UDP-N-acetyl-D-glucosamine <=> Acyl carrier protein + UDP-3-O-(3-hydroxytetradecanoyl)-N-acetylglucosamine  (cytosol)
   Genes: lpxA or (lpxA and acpP)

8. UDP-3-O-acetylglucosamine deacetylase, EC 3.5.1.108
   H2O + UDP-3-O-(3-hydroxytetradecanoyl)-N-acetylglucosamine => Acetate + UDP-3-O-(3-hydroxytetradecanoyl)-D-glucosamine  (cytosol)
   Genes: lpxC

9. UDP-3-O-(3-hydroxymyristoyl)glucosamine acyltransferase, EC 2.3.1.191
   (R)-3-Hydroxytetradecanoyl-[acyl-carrier protein] + UDP-3-O-(3-hydroxytetradecanoyl)-D-glucosamine => Acyl carrier protein + H+ + UDP-2,3-bis(3-hydroxytetradecanoyl)glucosamine  (cytosol)
   Genes: lpxD

10. Lipid A disaccaride synthase, EC 2.4.1.182
   2,3-Bis(3-hydroxytetradecanoyl)-beta-D-glucosaminyl 1-phosphate + UDP-2,3-bis(3-hydroxytetradecanoyl)glucosamine => H+ + Lipid A Disaccharide + UDP  (cytosol)
   Genes: lpxB

11. Tetraacyldisaccharide 4'kinase, EC 2.7.1.130
   ATP + Lipid A Disaccharide => ADP + H+ + 2,3,2'3'-Tetrakis(beta-hydroxymyristoyl)-D-glucosaminyl-1,6-beta-D-glucosamine 1,4'-bisphosphate  (cytosol)
   Genes: lpxK

12. UDP-sugar hydrolase, EC 3.6.1.54
   H2O + UDP-2,3-bis(3-hydroxytetradecanoyl)glucosamine => 2 H+ + 2,3-Bis(3-hydroxytetradecanoyl)-beta-D-glucosaminyl 1-phosphate + UMP  (cytosol)
   Genes: CSAL_RS10450

13. Endotoxin Synthesis (myristoyl transferase), EC 2.3.1.243
   KDO(2)-lipid IV(A) with laurate + Myristoyl-ACP (n-C14:0ACP) => Acyl carrier protein + KDO(2)-lipid (A)  (cytosol)

14. Heptosyltransferase I (LPS core synthesis), EC 2.4
   ADP-L-glycero-D-manno-heptose + KDO(2)-lipid (A) => ADP + H+ + Heptosyl-kdo2-lipidA  (cytosol)

15. Heptosyltransferase II (LPS core synthesis), EC 2
   ADP-L-glycero-D-manno-heptose + Heptosyl-kdo2-lipidA => ADP + H+ + Heptosyl-heptosyl-kdo2-lipidA  (cytosol)
   Genes: waaF or CSAL_RS09000

16. Glucosyltransferase (LPS core synthesis) (glucosyl-(1->4Hep1)-heptosyl-(1->3)-heptosyl-(1->5)-kdo2-lipidA)
   Heptosyl-heptosyl-kdo2-lipidA + UDPglucose => H+ + UDP + Glucosyl-heptosyl-heptosyl-kdo2-lipidA  (cytosol)
   Genes: CSAL_RS00065

17. Heptosyltransferase (LPS core synthesis) (heptosyl-(1->3Hep2)-glucosyl-(1->4Hep1)-heptosyl-(1->3)-heptosyl-(1->5)-kdo2-lipidA)
   ADP-L-glycero-D-manno-heptose + Glucosyl-heptosyl-heptosyl-kdo2-lipidA => ADP + H+ + Heptosyl-glucosyl-heptosyl-heptosyl-kdo2-lipidA  (cytosol)

18. Geobacter metallireucens modelified lipid A transport via ABC system (periplasm)
   ATP [cytosol] + H2O [cytosol] + Heptosyl-glucosyl-heptosyl-heptosyl-kdo2-lipidA [cytosol] => ADP [cytosol] + H+ [cytosol] + Phosphate [cytosol] + Heptosyl-glucosyl-heptosyl-heptosyl-kdo2-lipidA [periplasm]
   Genes: WP_043558789.1

19. 4-amino-4-deoxy-L-arabinotransferase (LPS lipid A modification, periplasmic face of membrane))
   Undecaprenyl phosphate-4-amino-4-deoxy-L-arabinose + Heptosyl-glucosyl-heptosyl-heptosyl-kdo2-lipidA => Undecaprenyl phosphate + 4-Amino-4-deoxy-L-arabinose modified core oligosaccharide lipid A (G. metallireducens, variant 1)  (periplasm)

20. G. metallireducens core lipid A transport via ABC system (periplasm to extracellular)
   ATP [cytosol] + H2O [cytosol] + 4-Amino-4-deoxy-L-arabinose modified core oligosaccharide lipid A (G. metallireducens, variant 1) [periplasm] => ADP [cytosol] + H+ [cytosol] + Phosphate [cytosol] + 4-Amino-4-deoxy-L-arabinose modified core oligosaccharide lipid A (G. metallireducens, variant 1) [extracellular space]

21. Undecaprenyl phosphate transport (cytoplasm to periplasm)
   Undecaprenyl phosphate [periplasm] => Undecaprenyl phosphate [cytosol]

22. Endotoxin Synthesis (palmitoleoyl ACP)
   Cis-hexadec-9-enoyl-[acyl-carrier protein] (n-C16:1) + KDO(2)-lipid IV(A) => Acyl carrier protein + KDO(2)-lipid IV(A) with palmitoleoyl  (cytosol)
   Genes: lpxL

23. Endotoxin Synthesis (myristoyl transferase)
   KDO(2)-lipid IV(A) with palmitoleoyl + Myristoyl-ACP (n-C14:0ACP) => Acyl carrier protein + Cold adapted KDO(2)-lipid (A)  (cytosol)

24. Lipid (cold) A transport via ABC system (periplasm)
   ATP [cytosol] + H2O [cytosol] + Cold adapted KDO(2)-lipid (A) [cytosol] => ADP [cytosol] + H+ [cytosol] + Phosphate [cytosol] + Cold adapted KDO(2)-lipid (A) [periplasm]
   Genes: WP_043558789.1

25. Cold lipid A transport via vector (periplasm to extracellular)
   Cold adapted KDO(2)-lipid (A) [periplasm] => Cold adapted KDO(2)-lipid (A) [extracellular space]

26. Sedoheptulose 7-phosphate isomerase, EC 5.3.1.28
   Sedoheptulose 7-phosphate => D-Glycero-D-manno-heptose 7-phosphate  (cytosol)
   Genes: CSAL_RS11215 or CSAL_RS13880

27. D-glycero-D-manno-heptose 7-phosphate kinase
   ATP + D-Glycero-D-manno-heptose 7-phosphate => ADP + D-Glycero-D-manno-heptose 1,7-bisphosphate + H+  (cytosol)
   Genes: hldE or WP_083831121.1

28. D-glycero-D-manno-heptose 1,7-bisphosphate phosphatase
   D-Glycero-D-manno-heptose 1,7-bisphosphate + H2O => D-Glycero-D-manno-heptose 1-phosphate + Phosphate  (cytosol)
   Genes: CSAL_RS08120

29. D-glycero-D-manno-hepose 1-phosphate adenyltransferase, EC 2.7.7.70
   ATP + D-Glycero-D-manno-heptose 1-phosphate + H+ => ADP-D-glycero-D-manno-heptose + Diphosphate  (cytosol)
   Genes: hldE or WP_083831121.1

30. ADP-D-glycero-D-manno-heptose epimerase, EC 5.1.3.20
   ADP-D-glycero-D-manno-heptose => ADP-L-glycero-D-manno-heptose  (cytosol)
   Genes: rfaD

31. UDP-glucuronate C-4'' decarboxylase, EC 1.1.1.305
   NAD+ + UDP-D-glucuronate => CO2 + NADH + UDP-4-keto-pyranose  (cytosol)

32. UDP-4''-ketopentose:UDP-4-amino-4-deoxy-L-arabinose aminotransferase, EC 2.6.1.87
   L-Glutamate + UDP-4-keto-pyranose <=> 2-Oxoglutarate + Uridine 5''-diphospho-{beta}-4-deoxy-4-amino-L-arabinose  (cytosol)

33. Transport (cytoplasm to periplasm)
   Undecaprenyl phosphate-4-amino-4-deoxy-L-arabinose [cytosol] => Undecaprenyl phosphate-4-amino-4-deoxy-L-arabinose [periplasm]

Genes: rfaD, lpxL, CSAL_RS00065, WP_043558789.1, hldE, WP_083831121.1, CSAL_RS08120, waaF, CSAL_RS09000, kdsB, CSAL_RS11315, kdsA, lpxB, waaA, CSAL_RS11215, CSAL_RS13880, lpxK, lpxD, lpxA, acpP, lpxC, CSAL_RS10450

Subsystem: Lipopolysaccharide Biosynthesis / Recycling